One subsystem of AGORA2 Oceanobacillus picturae strain S1, a genome-scale metabolic model of Oceanobacillus picturae strain S1, version 2.01: 4 reactions and 7 genes.
Reactions are grouped by the subsystem they have in other AGORA2 strains.

- Dimethylallyl diphosphate + Isopentenyl diphosphate → Geranyl diphosphate + Diphosphate in the cytoplasm. Dimethylallyltranstransferase (EC 2.5.1.1), encoded by g.242144.CDS.832 and (g.242144.CDS.545 or g.242144.CDS.832) and g.242144.CDS.832 and g.242144.CDS.832.
- Geranyl diphosphate + Isopentenyl diphosphate → Farnesyl diphosphate + Diphosphate in the cytoplasm. Geranyltranstransferase (EC 2.5.1.10), encoded by (g.242144.CDS.832 and (g.242144.CDS.545 or g.242144.CDS.832) and g.242144.CDS.832 and g.242144.CDS.832) or g.242144.CDS.832.
- Farnesyl diphosphate + Isopentenyl diphosphate → 2-trans,6-trans,10-trans-geranylgeranyl diphosphate(3-) + Diphosphate in the cytoplasm. Farnesyltranstransferase (EC 2.5.1.29), encoded by g.242144.CDS.832 or g.242144.CDS.832 or g.242144.CDS.818 or g.242144.CDS.845 or g.242144.CDS.1966.
- Farnesyl diphosphate + Isopentenyl diphosphate → Diphosphate + trans,trans,cis-Geranylgeranyl diphosphate in the cytoplasm. Farnesyltranstransferase (Trans, Trans, Cis-Geranylgeranyl Diphosphate-Generating) (EC 2.5.1.-), encoded by g.242144.CDS.2591 or g.242144.CDS.555.

Subsystem: Cholesterol metabolism